One subsystem of phaeogem Pleurocladia lacustris, a genome-scale metabolic model of Pleurocladia lacustris: 3 reactions and 12 genes.

1. 2,3,4-saturated fatty acyl-CoA synthetase
   a 2,3,4-saturated fatty acid + CoA + ATP → a 2,3,4-saturated fatty acyl CoA + diphosphate + AMP  (cytosol)
   Genes: (P_lacustris_contig665_13248_1) or (P_lacustris_contig1037_384_1) or (P_lacustris_contig146_3150_1) or (P_lacustris_contig1156_1197_1)

2. acyl-CoA oxidase
   a 2,3,4-saturated fatty acyl CoA + dioxygen → a (2E)-2-enoyl-CoA + hydrogen peroxide  (cytosol)
   Genes: (P_lacustris_contig79_14474_1) or (P_lacustris_contig1923_5381_1) or (P_lacustris_contig79_14482_1)

3. 2-methylacetoacetyl-CoA thiolase [misleading]
   a 2,3,4-saturated 3-oxoacyl-CoA + CoA → a 2,3,4-saturated fatty acyl CoA + acetyl-CoA  (cytosol)
   Genes: (P_lacustris_contig1882_5181_1) or (P_lacustris_contig461_10835_1) or (P_lacustris_contig118_1358_1) or (P_lacustris_contig839_14925_1) or (P_lacustris_contig79_14474_1) or (P_lacustris_contig896_15425_1)

Subsystem: fatty acid beta-oxidation (peroxisome, yeast)